Pathway: Nitrogen metabolism - Streptococcus suis D12 (serotype 9)
KEGG pathway ssk00910
Organism: Streptococcus suis D12 (serotype 9) (Prokaryotes > Bacteria > Bacilli > Streptococcus)
Projected from a reference pathway through KEGG orthologs, so not all of it need apply to this organism.
Class: Metabolism > Energy metabolism

The biological process of the nitrogen cycle is a complex interplay among different microorganisms catalyzing different reactions, where nitrogen is found in various oxidation states ranging from +5 in nitrate to -3 in ammonia. The core nitrogen cycle involves four reduction pathways and two oxidation pathways. Nitrogen fixation is the process of reducing atmospheric molecular nitrogen to ammonia, a biologically useful reduced form incorporated into amino acids and other vital compounds. The ability of fixing atmospheric nitrogen by the nitrogenase enzyme complex is present in restricted prokaryotes (diazotrophs). The other reduction pathways are assimilatory nitrate reduction and dissimilatory nitrate reduction both for conversion to ammonia, and denitrification. Denitrification is a respiration in which nitrate or nitrite is reduced as a terminal electron acceptor under low oxygen or anoxic conditions, producing gaseous nitrogen compounds (N2, NO and N2O) to the atmosphere. The two oxidation pathways are nitrification and anaerobic ammonium oxidation (anammox). Nitrification is the oxidation of ammonia (NH3) with oxygen into nitrite followed by the oxidation of nitrite into nitrate. The first step is performed by ammonia-oxidizing microorganisms (e.g., Nitrosomonas and Nitrosococcus) and the second step by nitrite-oxidizing microorganisms (e.g., Nitrobacter). Anammox is a biochemical process of oxidizing ammonium (NH4+) into dinitrogen gas (N2) using nitrite as an electron acceptor. It occurs in the anammoxosome, a membrane bound compartment inside the cytoplasm, of anammox bacteria (e.g., Planctomycetes).

Reactions:
- Carbamoyl phosphate => Carbamate. ATP + Carbamate <=> ADP + Carbamoyl phosphate (R01395, EC 2.7.2.2). Catalysed by carbamate kinase: arcC (SSUD12_1256).
- Ammonia => L-Glutamine. ATP + L-Glutamate + Ammonia <=> ADP + Orthophosphate + L-Glutamine (R00253, EC 6.3.1.2). Catalysed by glutamine synthetase: SSUD12_0155.
- L-Glutamate <=> Ammonia. L-Glutamate + NADP+ + H2O <=> 2-Oxoglutarate + Ammonia + NADPH + H+ (R00248, EC 1.4.1.4). Catalysed by glutamate dehydrogenase (NADP+): gdh (SSUD12_0229).
- CO2 => HCO3-. HCO3- + H+ <=> CO2 + H2O (R10092, EC 4.2.1.1). Catalysed by carbonic anhydrase: SSUD12_2001.
